# DNA replication - Myotis yumanensis (Yuma myotis)
KEGG pathway myum03030
Organism: Myotis yumanensis (Yuma myotis) (Eukaryotes > Animals > Mammals > Chiroptera)
The steps and any description are KEGG's general ones. This genome's genes are matched to them by orthology.
Class: Genetic Information Processing > Replication and repair

A complex network of interacting proteins and enzymes is required for DNA replication. Generally, DNA replication follows a multistep enzymatic pathway. At the DNA replication fork, a DNA helicase (DnaB or MCM complex) precedes the DNA synthetic machinery and unwinds the duplex parental DNA in cooperation with the SSB or RPA. On the leading strand, replication occurs continuously in a 5 to 3 direction, whereas on the lagging strand, DNA replication occurs discontinuously by synthesis and joining of short Okazaki fragments. In prokaryotes, the leading strand replication apparatus consists of a DNA polymerase (pol III core), a sliding clamp (beta), and a clamp loader (gamma delta complex). The DNA primase (DnaG) is needed to form RNA primers. Normally, during replication of the lagging-strand DNA template, an RNA primer is removed either by an RNase H or by the 5 to 3 exonuclease activity of DNA pol I, and the DNA ligase joins the Okazaki fragments. In eukaryotes, three DNA polymerases (alpha, delta, and epsilon) have been identified. DNA primase forms a permanent complex with DNA polymerase alpha. PCNA and RFC function as a clamp and a clamp loader. FEN 1 and RNase H1 remove the RNA from the Okazaki fragments and DNA ligase I joins the DNA.

Genes
  139006280: DNA replication licensing factor MCM5 [K02209; EC 5.6.2.3]
  MCM5 (139007509): DNA replication licensing factor MCM5 [K02209; EC 5.6.2.3]
  MCM7 (139008889): DNA replication licensing factor MCM7 [K02210; EC 5.6.2.3]
  MCM4 (138993089): DNA replication licensing factor MCM4 [K02212; EC 5.6.2.3]
  POLA2 (139018739): DNA polymerase alpha subunit B [K02321]
  POLE (138997733): DNA polymerase epsilon subunit 1 [K02324; EC 2.7.7.7]
  POLE2 (139021151): DNA polymerase epsilon subunit 2 [K02325; EC 2.7.7.7]
  POLE3 (139020841): DNA polymerase epsilon subunit 3 [K02326; EC 2.7.7.7]
  POLD1 (138999502): DNA polymerase delta subunit 1 [K02327; EC 2.7.7.7]
  POLD2 (139016615): DNA polymerase delta subunit 2 [K02328]
  MCM2 (139014629): DNA replication licensing factor MCM2 [K02540; EC 5.6.2.3]
  MCM3 (139013182): DNA replication licensing factor MCM3 [K02541; EC 5.6.2.3]
  MCM6 (139015343): DNA replication licensing factor MCM6 [K02542; EC 5.6.2.3]
  PRIM1 (139005428): DNA primase small subunit [K02684; EC 2.7.7.102]
  PRIM2 (139013169): DNA primase large subunit [K02685]
  SSBP1 (139016266): single-strand DNA-binding protein [K03111]
  RNASEH1 (139019667): ribonuclease HI [K03469; EC 3.1.26.4]
  POLD3 (139017338): DNA polymerase delta subunit 3 [K03504]
  POLD4 (139018808): DNA polymerase delta subunit 4 [K03505]
  POLE4 (139019467): DNA polymerase epsilon subunit 4 [K03506; EC 2.7.7.7]
  FEN1 (139017762): flap endonuclease-1 [K04799; EC 3.1.-.-]
  PCNA (139013715): proliferating cell nuclear antigen [K04802]
  RPA1 (138994266): replication factor A1 [K07466]
  RPA2 (139001684): replication factor A2 [K10739]
  RPA3 (139016962): replication factor A3 [K10740]
  DNA2 (139022193): DNA replication ATP-dependent helicase/nuclease Dna2 [K10742; EC 5.6.2.3, 3.1.-.-]
  RNASEH2A (139011047): ribonuclease H2 subunit A [K10743; EC 3.1.26.4]
  RNASEH2B (139006643): ribonuclease H2 subunit B [K10744]
  RNASEH2C (139018760): ribonuclease H2 subunit C [K10745]
  LIG1 (138999418): DNA ligase 1 [K10747; EC 6.5.1.1, 6.5.1.6, 6.5.1.7]
  RFC1 (138996710): replication factor C subunit 1 [K10754]
  RFC4 (139004010): replication factor C subunit 2/4 [K10755]
  RFC2 (139008973): replication factor C subunit 2/4 [K10755]
  RFC5 (138997943): replication factor C subunit 3/5 [K10756]
  RFC3 (139006678): replication factor C subunit 3/5 [K10756]
